MapMan bin: Protein modification > phosphorylation > CAMK protein kinase superfamily > SNF1-related protein kinase (SnRK2)
Species: Gossypium hirsutum
Database: MapMan bin assignment (PLAZA 5.0)
Identifier: 18.4.5.2
Parent bin: Protein modification > phosphorylation > CAMK protein kinase superfamily

Genes assigned to this bin (26):
Gohir.A01G005800, Gohir.A02G076700, Gohir.A03G190900, Gohir.A05G224600, Gohir.A08G162500, Gohir.A10G155200, Gohir.A11G045700, Gohir.A11G051200, Gohir.A11G189500, Gohir.A11G205000, Gohir.A12G027850, Gohir.A12G069500, Gohir.A13G036000, Gohir.D01G005900, Gohir.D02G083900, Gohir.D02G211900, Gohir.D05G227100, Gohir.D08G182500, Gohir.D10G110600, Gohir.D11G049200, Gohir.D11G054600, Gohir.D11G196200, Gohir.D11G219200, Gohir.D12G027300, Gohir.D12G089700,
Gohir.D13G034300
